# Photosynthesis > calvin cycle > ribulose-1,5-bisphosphat carboxylase/oxygenase (RuBisCo) activity > RuBisCo assembly > assembly factor (BSD2)

Organism: Lotus japonicus
Source: MapMan bin assignment (PLAZA 5.0)

Genes assigned to this bin (2):
- Lj1g0012711
- Lj4g0026965

Identifier: 1.2.1.2.7
Parent bin: Photosynthesis > calvin cycle > ribulose-1,5-bisphosphat carboxylase/oxygenase (RuBisCo) activity > RuBisCo assembly
